A KEGG organism pathway
Organism: Arsenophonus sp. aPb (Prokaryotes > Bacteria > Enterobacteria > Arsenophonus)
Derived from the reference map by orthology, which does not show that the pathway is active here.
Only part of this genome's gene assignments is listed here.

[Reaction sequence 1 (genes listed for only part of it)]
1) L-Aspartate => 4-Phospho-L-aspartate. ATP + L-Aspartate <=> ADP + 4-Phospho-L-aspartate (R00480, EC 2.7.2.4). Catalysed by aspartate kinase: lysC (QE177_13185); bifunctional aspartokinase / homoserine dehydrogenase 1: thrA (QE177_11600).
2) 4-Phospho-L-aspartate => L-Aspartate 4-semialdehyde. L-Aspartate 4-semialdehyde + Orthophosphate + NADP+ <=> 4-Phospho-L-aspartate + NADPH + H+ (R02291, EC 1.2.1.11). Catalysed by aspartate-semialdehyde dehydrogenase: asd (QE177_00025).
3) L-Aspartate 4-semialdehyde => (2S,4S)-4-Hydroxy-2,3,4,5-tetrahydrodipicolinate. L-Aspartate 4-semialdehyde + Pyruvate <=> (2S,4S)-4-Hydroxy-2,3,4,5-tetrahydrodipicolinate + H2O (R10147, EC 4.3.3.7). Catalysed by 4-hydroxy-tetrahydrodipicolinate synthase: dapA (QE177_07825).
4) (2S,4S)-4-Hydroxy-2,3,4,5-tetrahydrodipicolinate => 2,3,4,5-Tetrahydrodipicolinate. 2,3,4,5-Tetrahydrodipicolinate + NAD+ + H2O <=> (2S,4S)-4-Hydroxy-2,3,4,5-tetrahydrodipicolinate + NADH + H+ (R04198, EC 1.17.1.8). Catalysed by 4-hydroxy-tetrahydrodipicolinate reductase: dapB (QE177_11420). Alternatively: 2,3,4,5-Tetrahydrodipicolinate + NADP+ + H2O <=> (2S,4S)-4-Hydroxy-2,3,4,5-tetrahydrodipicolinate + NADPH + H+ (R04199, EC 1.17.1.8). Catalysed by 4-hydroxy-tetrahydrodipicolinate reductase: dapB.
5) 2,3,4,5-Tetrahydrodipicolinate => N-Succinyl-2-L-amino-6-oxoheptanedioate. Succinyl-CoA + 2,3,4,5-Tetrahydrodipicolinate + H2O <=> CoA + N-Succinyl-2-L-amino-6-oxoheptanedioate (R04365, EC 2.3.1.117). Catalysed by 2,3,4,5-tetrahydropyridine-2,6-dicarboxylate N-succinyltransferase: dapD (QE177_02600).
6) N-Succinyl-2-L-amino-6-oxoheptanedioate <=> N-Succinyl-LL-2,6-diaminoheptanedioate. Reaction R04475.
7) N-Succinyl-LL-2,6-diaminoheptanedioate => LL-2,6-Diaminoheptanedioate. N-Succinyl-LL-2,6-diaminoheptanedioate + H2O <=> Succinate + LL-2,6-Diaminoheptanedioate (R02734, EC 3.5.1.18). Catalysed by succinyl-diaminopimelate desuccinylase: dapE (QE177_07785).
8) LL-2,6-Diaminoheptanedioate <=> meso-2,6-Diaminoheptanedioate (R02735, EC 5.1.1.7). Catalysed by diaminopimelate epimerase: dapF (QE177_01015).
9) meso-2,6-Diaminoheptanedioate => L-Lysine. meso-2,6-Diaminoheptanedioate <=> L-Lysine + CO2 (R00451, EC 4.1.1.20). Catalysed by diaminopimelate decarboxylase: lysA (QE177_03730).

[Further reactions]
- meso-2,6-Diaminoheptanedioate => UDP-N-acetylmuramoyl-L-alanyl-gamma-D-glutamyl-meso-2,6-diaminopimelate. ATP + UDP-N-acetylmuramoyl-L-alanyl-D-glutamate + meso-2,6-Diaminoheptanedioate <=> ADP + Orthophosphate + UDP-N-acetylmuramoyl-L-alanyl-gamma-D-glutamyl-meso-2,6-diaminopimelate (R02788, EC 6.3.2.13). Catalysed by UDP-N-acetylmuramoyl-L-alanyl-D-glutamate--2,6-diaminopimelate ligase: murE (QE177_10715).
- UDP-N-acetylmuramoyl-L-alanyl-gamma-D-glutamyl-meso-2,6-diaminopimelate => UDP-N-acetylmuramoyl-L-alanyl-D-glutamyl-6-carboxy-L-lysyl-D-alanyl-D-alanine. ATP + UDP-N-acetylmuramoyl-L-alanyl-gamma-D-glutamyl-meso-2,6-diaminopimelate + D-Alanyl-D-alanine <=> ADP + Orthophosphate + UDP-N-acetylmuramoyl-L-alanyl-D-glutamyl-6-carboxy-L-lysyl-D-alanyl-D-alanine (R04617, EC 6.3.2.10). Catalysed by UDP-N-acetylmuramoyl-tripeptide--D-alanyl-D-alanine ligase: murF (QE177_10710).
- L-Homoserine <=> L-Aspartate 4-semialdehyde. L-Homoserine + NAD+ <=> L-Aspartate 4-semialdehyde + NADH + H+ (R01773, EC 1.1.1.3). Catalysed by bifunctional aspartokinase / homoserine dehydrogenase 1: thrA.
- L-Homoserine <=> L-Aspartate 4-semialdehyde. L-Homoserine + NADP+ <=> L-Aspartate 4-semialdehyde + NADPH + H+ (R01775, EC 1.1.1.3). Catalysed by bifunctional aspartokinase / homoserine dehydrogenase 1: thrA.

This pathway is Lysine biosynthesis - Arsenophonus sp. aPb.
KEGG pathway arse00300
Class: Metabolism > Amino acid metabolism
